heptaprenyl diphosphate biosynthesis

Organism: Saccharum spontaneum
Source: WildsugarcaneCyc enzyme list, placed on PMN pathways by enzyme name (computationally predicted pathway/genome database)

Identifier: PWY-5807
Pathway class: All-trans Polyprenyl Diphosphate Biosynthesis
Linked pathways: (2E,6E)-farnesyl diphosphate -> trans, trans-farnesyl diphosphate biosynthesis
Evidence in the reference record: computational

Summary (from the reference record of this pathway):
In this pathway multiple units of isopentenyl diphosphate (IPP) undergo a series of polymerizations to form a polyisoprenoid chain.

The sequential addition of isoprenyl units to (2E,6E)-farnesyl diphosphate is performed by polyprenyl diphosphate synthase enzymes such as the Escherichia coli enzyme octaprenyl diphosphate synthase.

Additional isoprenoid units are added to a maximal length that is determined by the specific enzyme. Most organisms generate polyprenyl chains of predominantly one length. Once completed, the polyprenyl chain is incorporated into other molecules, such as quinones. The enzyme that attaches the polyprenyl chain to the quinone precursor molecule does not have a preference towards a particular length. Thus, the length of the polyprenyl chain in the mature quinone molecule is determined by the predominant polyprenyl diphosphate synthase enzyme of the organism.

In most organisms there is one type of a predominant quinone, with a specific polyprenyl chain length. However, most organisms also have minor amounts of quinones with a different polyprenyl chain length.

Organisms whose main quinone contains a chain of 7 isoprenyl units include some Gram-negative bacteria (for example, the gliding bacterium Flexibacter elegans and the phototroph Allochromatium vinosum strain D), but mostly Gram-positive bacteria, such as many members of the Bacillus, Staphylococcus and Listeria genera. For a review detailing the polyprenyl chain length in different bacteria, see [PMID 7022156].

Reactions in order:
1. (2E,6E)-farnesyl diphosphate + 4 3-methylbut-3-en-1-yl diphosphate => all-trans-heptaprenyl diphosphate + 4 diphosphate (EC 2.5.1.30; TRANS-HEXAPRENYLTRANSTRANSFERASE-RXN)
   enzyme: heptaprenyl diphosphate synthase, encoded by SSPON.02G0019550-1A, SSPON.02G0019560-1A, SSPON.07G0001290-3C, SSPON.03G0039800-1C, SSPON.07G0030070-1C, SSPON.02G0019550-2B, SSPON.02G0039900-1B, SSPON.03G0039800-2D, SSPON.02G0019550-3C, SSPON.02G0039900-2C, SSPON.02G0050700-1C, SSPON.02G0056080-1D, SSPON.02G0039900-3D

Genes (13): SSPON.02G0019550-1A, SSPON.02G0019560-1A, SSPON.07G0001290-3C, SSPON.03G0039800-1C, SSPON.07G0030070-1C, SSPON.02G0019550-2B, SSPON.02G0039900-1B, SSPON.03G0039800-2D, SSPON.02G0019550-3C, SSPON.02G0039900-2C, SSPON.02G0050700-1C, SSPON.02G0056080-1D, SSPON.02G0039900-3D
